A KEGG organism pathway
Organism: Neisseria subflava (Prokaryotes > Bacteria > Betaproteobacteria > Neisseria)
The steps and any description are KEGG's general ones. This genome's genes are matched to them by orthology.

Interactions and regulation (reference wiring, genes placed by orthology):
Key: -> activation, -| inhibition, => induced expression, =| repressed expression, --- binding, -+- dissociation, ..> indirect effect, -/- lost interaction, ... state change.
ptsP -> FAH66_09885 [ptsH] (phosphorylation)
FAH66_09885 [ptsH] -> FAH66_09890 [manXa] (phosphorylation)
FAH66_09890 [manXa] is linked to D-Mannose 6-phosphate (relation type not given)
D-Mannose is linked to FAH66_09890 [manXa] (relation type not given)
Nitrogen is linked to ptsN (relation type not given)

Genes:
ptsP (FAH66_09880): phosphoenolpyruvate--protein phosphotransferase [K08483; EC 2.7.3.9]
FAH66_09885: HPr family phosphocarrier protein [K02784]
FAH66_09890: PTS sugar transporter subunit IIA [K02793; EC 2.7.1.191]
ptsN (FAH66_05840): PTS IIA-like nitrogen regulatory protein PtsN [K02806; EC 2.7.1.-]

The pathway described above: Phosphotransferase system (PTS) - Neisseria subflava
KEGG pathway nsf02060
Class: Environmental Information Processing > Membrane transport

The phosphoenolpyruvate (PEP)-dependent phosphotransferase system (PTS) is a major mechanism used by bacteria for uptake of carbohydrates, particularly hexoses, hexitols, and disaccharides, where the source of energy is from PEP. The PTS consists of two general components, enzyme I (EI) and histidine phosphocarrier protein (HPr), and of membrane-bound sugar specific permeases (enzymes II). Each enzyme II (EII) complex consists of one or two hydrophobic integral membrane domains (domains C and D) and two hydrophilic domains (domains A and B). EII complexes may exist as distinct proteins or as a single multidomain protein. The PTS catalyzes the uptake of carbohydrates and their conversion into their respective phosphoesters during transport. There are four successive phosphoryl transfers in the PTS. Initial autophosphorylation of EI, using PEP as a substrate, is followed by transfer of the phosphoryl group from EI to HPr. EIIA catalyzes the self-phosphoryl transfer from HPr after which the phosphoryl group is transferred to histidine or cysteine residues of EIIB. The sugar is transported through the membrane-bound EIIC and is phosphorylated by the appropriate sugar-specific EIIB.
